Organism: Homo sapiens

Components:
- YRDC (Threonylcarbamoyl-AMP synthase, UniProt Q86U90)
- SPIN2B (Spindlin-2B, UniProt Q9BPZ2)
- XPNPEP1 (Xaa-Pro aminopeptidase 1, UniProt Q9NQW7)

hu.MAP: huMAP3_02306.1
Evidence: machine learning method evidence used in automatic assertion (ECO:0008004)

Complex: Predicted complex SPIN2B-XPNPEP1-YRDC
Complex Portal accession: CPX-17587